Flp/Tad pili in Methanotorris igneus Kol 5

Genome GCF_000214415.1 (Euryarchaeota); 2 of 12 orthologous groups present.

- CpaF, Flp/Tad pilus assembly ATPase CpaF/TadA (COG4962): METIG_RS05685 (WP_013799274.1, 799 aa)
- TadB, Flp/Tad pilus assembly platform protein TadB (COG4965): METIG_RS05695 (WP_013799276.1, 295 aa)
Not found in this genome: CpaA (COG4960), CpaB (COG3745), CpaC (COG4964), CpaE (COG4963), Flp (COG3847), RcpB (COG6008), TadC (COG2064), TadD (COG5010), TadE (COG4961), TadF (COG6007)
